Organism: Actinoplanes missouriensis 431. Proteins placed by automatic annotation (unreviewed entries).

Sub-pathway: 7,8-dihydroneopterin triphosphate from GTP
Step 1 of 1: GTP cyclohydrolase I (EC 3.5.4.16). Genes: folE (AMIS_78030, I0HJ36)
  GTP + H2O = 7,8-dihydroneopterin 3'-triphosphate + formate + H(+) [RHEA:17473]

Pathway: 7,8-dihydroneopterin triphosphate biosynthesis (cofactor biosynthesis) in Actinoplanes missouriensis 431.
